Clusters of the STRING functional association network
Organism: Arabidopsis thaliana
Each line gives the genes, then the name.

B3H4S0_ARATH, LPXC5, LPXB, PPD7, F4J827_ARATH, LPXD1, LPXD2, T31B5.70, T14G11.23, LPXC2, LPXC3, LPXC4, T6G21.200, KDSA2, T14G11.22, LSU4, LPXK, SIA2, F6D8.11, KDTA, KDSA1, KDSB, F14D7.1, MHM17.2, LPXA -> Mixed, incl. Lipid A biosynthesis, and DAHP synthetase I/KDSA
LPXC5, LPXB, LPXD1, LPXD2, LPXC2, LPXC3, LPXC4, KDSA2, LPXK, SIA2, F6D8.11, KDTA, KDSA1, KDSB, F14D7.1, LPXA -> Lipid A biosynthesis, and DAHP synthetase I/KDSA
LPXC5, LPXB, LPXD1, LPXD2, LPXC2, LPXC3, LPXK, F6D8.11, KDTA, F14D7.1, LPXA -> Lipid A biosynthesis
LPXC5, LPXB, LPXD2, LPXC2, KDTA, LPXA -> Lipid A biosynthesis
LPXC4, KDSA2, SIA2, KDSA1, KDSB -> DAHP synthetase I/KDSA, and GT29-like superfamiliy
B3H4S0_ARATH, F4J827_ARATH, T31B5.70, T14G11.23, T6G21.200 -> Mixed, incl. Protein LAX PANICLE 2-like, and Positive regulation of dephosphorylation
RLP14, HVT1, CHR17, MNL12.14, PIPC, MRF2, DRT100, DRT102, DGS1, MRF1, Q94CL1_ARATH, TRP3, MRG7.12, T6I14.13, MQM1.22, PCMP-H56, F24F17.2, MRF4, FRS9, T6G15.90, PLL4 -> Mixed, incl. Programmed cell death protein 4, and Domain of unknown function DUF1771
HVT1, CHR17, MRF2, MRF1, TRP3, MRG7.12, MQM1.22, MRF4, FRS9, PLL4 -> Mixed, incl. Programmed cell death protein 4, and SLIDE domain
HVT1, CHR17, TRP3, MQM1.22, FRS9 -> Mixed, incl. SLIDE domain, and DNA binding, bending
MRF2, MRF1, MRG7.12, MRF4, PLL4 -> Programmed cell death protein 4, and Serine/threonine phosphatases, family 2C, catalytic domain
RLP14, DRT100, DRT102, DGS1, Q94CL1_ARATH, T6I14.13, PCMP-H56 -> Mixed, incl. Cupin 2, conserved barrel, and RMND1/Sif2-Sif3/Mrx10, DUF155
AT3G19080, F7C8.40, T9L6.11, F10K1.10, F16P2.28, T16B12.4, T2N18.9, T16H5.80, T16H5.180, K16F4.8, T1G11.8, F27F23.1, IP5P12, F22G5.16, SSL11, SSL12, F21A20.3, ACD32.1, T17J13.220, F16P2.32, 2A6, AGL89, F22G5.20, Q94AU3_ARATH, F2G19.25, PCMP-H11, MORF5, F2P9.12, MBG8.14, MPL12.11, FB13.8, T2E22.17, K16F4.2, Q9LIJ8_ARATH, NMT1-2, MRS2-9, T1E3_120, T32M21_240, AGL57, F3F19.21, SSL2, F7O18.25, F10M23.360, F17A8.20, F23H11.23, F16P2.47, F16P2.36, F16P2.33, F16P2.31, F16P2.30, TRI, SDR, F16P2.25 -> Mixed, incl. Tropinone reductase, and Strictosidine synthase
F7C8.40, T9L6.11, F10K1.10, F16P2.28, T16B12.4, T2N18.9, T16H5.80, T16H5.180, K16F4.8, T1G11.8, F22G5.16, SSL11, SSL12, F21A20.3, F16P2.32, 2A6, AGL89, F22G5.20, PCMP-H11, MORF5, F2P9.12, MPL12.11, FB13.8, T2E22.17, K16F4.2, T32M21_240, F3F19.21, SSL2, F17A8.20, F23H11.23, F16P2.47, F16P2.36, F16P2.33, F16P2.31, F16P2.30, TRI, SDR, F16P2.25 -> Mixed, incl. Tropinone reductase, and Indole alkaloid biosynthesis
T9L6.11, F16P2.28, F22G5.16, SSL11, SSL12, AGL89, F22G5.20, F2P9.12, MPL12.11, T2E22.17, K16F4.2, T32M21_240, SSL2, F17A8.20, F23H11.23, F16P2.47, F16P2.36, F16P2.31, F16P2.30, TRI, SDR -> Tropinone reductase, and Indole alkaloid biosynthesis
T9L6.11, F16P2.28, F22G5.16, AGL89, F22G5.20, MPL12.11, T2E22.17, K16F4.2, T32M21_240, F17A8.20, F23H11.23, F16P2.31, F16P2.30, SDR -> Mixed, incl. Tropinone reductase, and Gfo/Idh/MocA-like oxidoreductase, N-terminal
T9L6.11, F16P2.28, AGL89, MPL12.11, K16F4.2, F17A8.20, SDR -> Mixed, incl. Tropinone reductase, and Gfo/Idh/MocA-like oxidoreductase, N-terminal
F22G5.16, F22G5.20, T2E22.17, T32M21_240, F23H11.23, F16P2.31, F16P2.30 -> Tropinone reductase, and MADS SRF-like
SSL11, SSL12, F2P9.12, F16P2.36, TRI -> Indole alkaloid biosynthesis, and Tropinone reductase
F7C8.40, F10K1.10, T16B12.4, T2N18.9, K16F4.8, F21A20.3, F16P2.32, 2A6, PCMP-H11, MORF5, FB13.8, F3F19.21, F16P2.33 -> Mixed, incl. Tropinone reductase, and CPSF6/7 family
F7C8.40, T16B12.4, T2N18.9, K16F4.8, 2A6 -> Mixed, incl. Exportin 4/7-like, and Dilute domain
ACD32.1, T17J13.220, F2G19.25, Q9LIJ8_ARATH, T1E3_120, AGL57, F7O18.25 -> Mixed, incl. Negative regulation of alcohol biosynthetic process, and Small heat shock protein
DXPS1, MVD2, ISPG, GGPPS2, GGPP6, MVD1, DPS, ISPE, TPS27, HMG1, GGPPS1, HMG2, MK, HMGS, ISPD, FPS1, HST, DXS, FTB, IPP1, GGR, IPP2, FPS2, BS, CPT4, MZN1.24, SPS3, SPS2, TPS21, CPT6, IPK, CPT9, CPT8, CPT5, CPT1, AAT1, SPS1, HPT1, ISPH, VTE1, PMK, RER2, CHLP, ISPF, DXPS3, F1M23.7, MUO10.10, MAL21.19, MOA2.15, GGPP3, GGPPS9, FTA, VTE3, VTE5, GGPP4, TPS13, DXR, VTE4, F24H14.3 -> Terpenoid backbone biosynthesis
DXPS1, MVD2, ISPG, GGPPS2, GGPP6, MVD1, DPS, ISPE, TPS27, HMG1, GGPPS1, HMG2, MK, HMGS, ISPD, FPS1, DXS, FTB, IPP1, GGR, IPP2, FPS2, BS, CPT4, SPS3, TPS21, CPT6, IPK, CPT9, CPT8, CPT5, CPT1, AAT1, ISPH, PMK, ISPF, DXPS3, F1M23.7, MUO10.10, MAL21.19, MOA2.15, GGPP3, GGPPS9, FTA, GGPP4, TPS13, DXR, F24H14.3 -> Terpenoid backbone biosynthesis
MVD2, GGPPS2, GGPP6, DPS, TPS27, GGPPS1, FPS1, FTB, IPP1, GGR, IPP2, FPS2, BS, CPT4, SPS3, TPS21, CPT6, IPK, CPT9, CPT8, CPT5, CPT1, F1M23.7, MUO10.10, MAL21.19, MOA2.15, GGPP3, GGPPS9, FTA, GGPP4, TPS13, F24H14.3 -> Prenyltransferase activity, and Isopentenyl-diphosphate delta-isomerase, type 1
MVD2, GGPPS2, GGPP6, DPS, TPS27, FPS1, IPP1, GGR, IPP2, FPS2, CPT4, SPS3, CPT6, IPK, CPT9, F1M23.7, MUO10.10, MAL21.19, GGPP3, GGPPS9, GGPP4, F24H14.3 -> Polyprenyl synthetase, and Decaprenyl diphosphate synthase-like
MVD2, DPS, FPS1, IPP1, IPP2, FPS2, SPS3, IPK, MUO10.10, MAL21.19, GGPP3, F24H14.3 -> Polyprenyl synthetase, and Isopentenyl-diphosphate delta-isomerase, type 1
MVD2, FPS1, IPP1, IPP2, SPS3, IPK -> Mixed, incl. Isopentenyl-diphosphate delta-isomerase, type 1, and Mvd1, C-terminal
GGPPS2, TPS27, GGR, CPT6, GGPPS9 -> Mixed, incl. 1,8-cineole synthase activity, and Geranylfarnesyl diphosphate synthase activity
FTB, BS, TPS21, CPT1, FTA, TPS13 -> Mixed, incl. Protein farnesyltransferase complex, and (+)-Thujopsene synthase activity
DXPS1, ISPG, MVD1, ISPE, HMG1, HMG2, MK, HMGS, ISPD, DXS, AAT1, ISPH, PMK, ISPF, DXPS3, DXR -> Isopentenyl diphosphate metabolic process, and Deoxyxylulose-5-phosphate synthase
ISPE, ISPD, DXS, ISPF, DXR -> Isopentenyl diphosphate biosynthetic process, methylerythritol 4-phosphate pathway
MVD1, MK, HMGS, AAT1, PMK -> Isopentenyl diphosphate biosynthetic process, mevalonate pathway
HST, SPS2, SPS1, HPT1, CHLP, VTE3 -> Plastoquinone biosynthetic process, and Homogentisate solanesyltransferase AtHST-like
RPL39B, RPL37C, RPL35AC, RPL6A, RPL29A -> Mixed, incl. Ribosomal protein L29e, and Ribosomal protein L39e
3BETAHSD/D3, BAS, F6N23.17, SMO1-3, F4P9.40, BARS1, HYD1, CYP710A1, CYP710A2, SQE6, SQE4, SQE5, SQS2, ERG28, SQE2, CAMS1, CAS1, SQS1, SMO1-2, LAS1, DIM, STE1, SMT2, CYP51G2, 3BETAHSD/D2, Q6ID26_ARATH, CYP708A2, SMO1-1, LUP2, SMO2-2, SQE3, SMT3, LUP1, CYP71A16, THAS1, CYP705A5, MRN1, 3BETAHSD/D1, FK, DWF5, SMT1, PEN7, PEN3, CPI1, HDF7, CYP51G1, SQE1, PEN6, SMO2-1 -> Steroid biosynthesis, and Beta-amyrin synthase activity
3BETAHSD/D3, SMO1-3, F4P9.40, HYD1, CYP710A1, SQE4, SQE5, SQS2, ERG28, SQE2, CAS1, SQS1, SMO1-2, LAS1, DIM, STE1, SMT2, CYP51G2, 3BETAHSD/D2, SMO1-1, SMO2-2, SMT3, 3BETAHSD/D1, FK, DWF5, SMT1, CPI1, HDF7, CYP51G1, SMO2-1 -> Steroid biosynthesis
F4P9.40, HYD1, ERG28, CAS1, DIM, STE1, SMT2, SMO2-2, SMT3, FK, DWF5, SMT1, CPI1, HDF7, CYP51G1, SMO2-1 -> Steroid biosynthesis
F4P9.40, ERG28, DIM, STE1, SMO2-2, DWF5, HDF7 -> Mixed, incl. Cholesterol biosynthesis via lathosterol, and Sterol reductase, conserved site
CAS1, FK, SMT1, CPI1, CYP51G1 -> Mixed, incl. Endogenous sterols, and Sterol reductase, conserved site
3BETAHSD/D3, SMO1-3, SQE5, SQS2, SQE2, SQS1, SMO1-2, CYP51G2, 3BETAHSD/D2, SMO1-1, 3BETAHSD/D1 -> Mixed, incl. 3-beta-hydroxysteroid dehydrogenase/C4-decarboxylase activity, and Squalene synthase-like
